MapMan bin: Protein biosynthesis > organelle machinery > plastidial ribosome > small ribosomal subunit proteome > component psRPS7
Species: Fragaria vesca
Database: MapMan bin assignment (PLAZA 5.0)
Identifier: 17.7.2.2.7
Parent bin: Protein biosynthesis > organelle machinery > plastidial ribosome > small ribosomal subunit proteome

Genes assigned to this bin (1):
- FvH4_c3g00120
